Acarbose and validamycin biosynthesis - Actinomyces weissii
KEGG pathway awe00525
Organism: Actinomyces weissii (Prokaryotes > Bacteria > Actinomycetota > Actinomyces)
Genes are placed on KEGG's reference pathway by orthology. The organism may not use every step.
Class: Metabolism > Biosynthesis of other secondary metabolites

Reactions:
  D-Glucose 1-phosphate => dTDP-glucose. dTTP + D-Glucose 1-phosphate <=> Diphosphate + dTDP-glucose (R02328, EC 2.7.7.24). Catalysed by glucose-1-phosphate thymidylyltransferase: rfbA (JG540_08035).
  dTDP-glucose => dTDP-4-oxo-6-deoxy-D-glucose. dTDP-glucose <=> dTDP-4-oxo-6-deoxy-D-glucose + H2O (R06513, EC 4.2.1.46). Catalysed by dTDP-glucose 4,6-dehydratase: rfbB (JG540_08145).
